thiamine salvage IV (yeast)

Organism: Zea mays CML277
Source: MaizeGDB_E2P2_CML277 E2P2 pathway table (computationally predicted pathway/genome database)

Identifier: PWY-7356
Synonyms: thiamin salvage IV (yeast)
Pathway class: Thiamine Diphosphate Salvage
Evidence in the reference record: computational

Steps:
1. H2O + thiamine => H+ + 5-(2-hydroxyethyl)-4-methylthiazole + 4-amino-2-methyl-5-pyrimidinemethanol (EC 3.5.99.2; THIAMINASE-RXN)
   enzyme: aminopyrimidine aminohydrolase, encoded by Zm00024ab039240, Zm00024ab077370, Zm00024ab157760, Zm00024ab178500, Zm00024ab218460, Zm00024ab404380
2. ATP + 5-(2-hydroxyethyl)-4-methylthiazole => H+ + ADP + 4-methyl-5-(2-phosphooxyethyl)thiazole (EC 2.7.1.50; THIAZOLSYN3-RXN)
   enzyme: hydroxyethylthiazole kinase, encoded by Zm00024ab348520
3. 4-methyl-5-(2-phosphooxyethyl)thiazole + 4-amino-2-methyl-5-(diphosphooxymethyl)pyrimidine + H+ => thiamine phosphate + diphosphate (EC 2.5.1.3; THI-P-SYN-RXN)
   enzyme: thiamine phosphate synthase, encoded by Zm00024ab141290, Zm00024ab238530, Zm00024ab269770, Zm00024ab395530
4. thiamine phosphate + H2O => thiamine + phosphate (EC 3.1.3.100; RXNQT-4191)
   enzyme: thiamine phosphate phosphatase, encoded by Zm00024ab164150, Zm00024ab365380
5. thiamine + ATP => H+ + thiamine diphosphate + AMP (EC 2.7.6.2; THIAMIN-PYROPHOSPHOKINASE-RXN)
   enzyme: thiamine diphosphokinase, encoded by Zm00024ab133720, Zm00024ab145020, Zm00024ab290920, Zm00024ab316120
6. ATP + 4-amino-2-methyl-5-pyrimidinemethanol => H+ + ADP + 4-amino-2-methyl-5-(phosphooxymethyl)pyrimidine (EC 2.7.1.49; OHMETPYRKIN-RXN)
   no enzyme is linked to this step in the database
   follows step 1
7. 4-amino-2-methyl-5-(phosphooxymethyl)pyrimidine + ATP => 4-amino-2-methyl-5-(diphosphooxymethyl)pyrimidine + ADP (EC 2.7.4.7; PYRIMSYN3-RXN)
   no enzyme is linked to this step in the database

Genes (17): Zm00024ab039240, Zm00024ab077370, Zm00024ab157760, Zm00024ab178500, Zm00024ab218460, Zm00024ab404380, Zm00024ab348520, Zm00024ab141290, Zm00024ab238530, Zm00024ab269770, Zm00024ab395530, Zm00024ab164150, Zm00024ab365380, Zm00024ab133720, Zm00024ab145020, Zm00024ab290920, Zm00024ab316120
